# Lipid metabolism > lipid trafficking > endoplasmic reticulum-plastid lipid transfer > TGD lipid importer complex

Organism: Carica papaya
Source: MapMan bin assignment (PLAZA 5.0)

Lipid metabolism > lipid trafficking > endoplasmic reticulum-plastid lipid transfer > TGD lipid importer complex > permease component TGD1 (1):
- Cpa.g.sc8.310

Lipid metabolism > lipid trafficking > endoplasmic reticulum-plastid lipid transfer > TGD lipid importer complex > substrate binding component TGD2 (1):
Cpa.g.c39485

Lipid metabolism > lipid trafficking > endoplasmic reticulum-plastid lipid transfer > TGD lipid importer complex > ATPase component TGD3 (1):
Cpa.g.sc123.7

Identifier: 5.8.2.2
Parent bin: Lipid metabolism > lipid trafficking > endoplasmic reticulum-plastid lipid transfer
Child terms with annotated genes: Lipid metabolism > lipid trafficking > endoplasmic reticulum-plastid lipid transfer > TGD lipid importer complex > permease component TGD1 (1); Lipid metabolism > lipid trafficking > endoplasmic reticulum-plastid lipid transfer > TGD lipid importer complex > substrate binding component TGD2 (1); Lipid metabolism > lipid trafficking > endoplasmic reticulum-plastid lipid transfer > TGD lipid importer complex > ATPase component TGD3 (1)
